Carbohydrate metabolism > nucleotide sugar biosynthesis > UDP-D-glucuronic acid biosynthesis > myo-inositol oxidation pathway (MIOP) > myo-inositol oxygenase
Ceratophyllum demersum, MapMan bin assignment (PLAZA 5.0)

Identifier: 3.13.3.2.1
Parent bin: Carbohydrate metabolism > nucleotide sugar biosynthesis > UDP-D-glucuronic acid biosynthesis > myo-inositol oxidation pathway (MIOP)

Genes assigned to this bin (2):
- CDE09G0925
- CDE02G0338
